One subsystem of EMBL GEMs Caldilinea aerophila DSM 14535 NBRC 104270, a genome-scale metabolic model of Caldilinea aerophila DSM 14535 NBRC 104270: 6 reactions and 5 genes.
The model file names no subsystems; reactions are grouped by the subsystem or pathway that their identifiers have in BiGG, VMH, KEGG or MetaCyc, so a group may be only a fragment of its pathway.

1. DCMP deaminase, EC 3.5.4.12
   DCMP + H+ + H2O <=> DUMP + Ammonium  (cytosol)
   Genes: WP_014431564.1

2. DCTP deaminase, EC 3.5.4.13
   CTP + H+ + H2O => Ammonium + UTP  (cytosol)
   Genes: WP_014432625.1

3. Pyrimidine-nucleoside phosphorylase (cytosine), EC 2.4.2.2
   Cytosine + Alpha-D-Ribose 1-phosphate => Cytidine + Phosphate  (cytosol)
   Genes: WP_014432424.1

4. ITP:cytidine 5'-phosphotransferase, EC 2.7.1.48
   Cytidine + ITP => CMP + H+ + IDP  (cytosol)
   Genes: WP_014432899.1

5. Pyruvate kinase(5), EC 2.7.1.40
   H+ + IDP + Phosphoenolpyruvate => ITP + Pyruvate  (cytosol)
   Genes: WP_014431571.1

6. Uridine kinase (ITP:Uridine), EC 2.7.1.48
   ITP + Uridine => H+ + IDP + UMP  (cytosol)
   Genes: WP_014432899.1

Subsystem: Pyrimidine metabolism